67827.25 (emmamglass/ProbioticsAndWomensHealth): Glucosinolate biosynthesis
Organism: Citrobacter werkmanii
7 reactions and 2 genes.
The model file names no subsystems; reactions are grouped by the subsystem or pathway that their identifiers have in BiGG, VMH, KEGG or MetaCyc, so a group may be only a fragment of its pathway.
Identifiers like cie:AN232_23315 are KEGG genes, often of other species, which seem to stand in for this genome's matching genes.

reaction | equation | compartment | EC | gene rule | PMID
rxn14382_c: L-methionine:2-oxo-acid aminotransferase | 2-Oxo acid + L-Methionine <=> 4-methylthio 2-oxobutyrate + L-Amino acid | cytosol | 2.6.1.-, 2.6.1.88 | cie:AN232_23315 | -
rxn13975_c: 2-(2'-methylthio)ethylmalate hydroxymutase | 2-(2'-Methylthio)ethylmalate <=> 3-(2'-Methylthio)ethylmalate | cytosol | 5.4.4.- | cfd:CFNIH1_10075 | -
rxn14156_c: 2-(3'-methylthio)heptylmalate hydroxymutase | 2-(7'-Methylthio)heptylmalate <=> 3-(7'-Methylthio)heptylmalate | cytosol | 5.4.4.- | cfd:CFNIH1_10075 | -
rxn14059_c: 2-(3'-methylthio)butylmalate hydroxymutase | 2-(4'-Methylthio)butylmalate <=> 3-(4'-Methylthio)butylmalate | cytosol | 5.4.4.- | cfd:CFNIH1_10075 | -
rxn14278_c: 2-(3'-methylthio)pentylmalate hydroxymutase | 2-(5'-Methylthio)pentylmalate <=> 3-(5'-Methylthio)pentylmalate | cytosol | 5.4.4.- | cfd:CFNIH1_10075 | -
rxn13995_c: 2-(3'-methylthio)hexylmalate hydroxymutase | 2-(6'-Methylthio)hexylmalate <=> 3-(6'-Methylthio)hexylmalate | cytosol | 5.4.4.- | cfd:CFNIH1_10075 | -
rxn14248_c: 2-(3'-methylthio)propylmalate hydroxymutase | 2-(3'-Methylthio)propylmalate <=> 3-(3'-Methylthio)propylmalate | cytosol | 5.4.4.- | cfd:CFNIH1_10075 | -

Genes: cie:AN232_23315, cfd:CFNIH1_10075